Organism: Legionella lansingensis. Proteins placed by automatic annotation (unreviewed entries).

Sub-pathway: thiamine phosphate from 4-amino-2-methyl-5-diphosphomethylpyrimidine and 4-methyl-5-(2-phosphoethyl)-thiazole
Step 1 of 1: thiamine phosphate synthase (EC 2.5.1.3). Genes: thiDE (Llan_1589, A0A0W0VMQ9)
  2-(2-carboxy-4-methylthiazol-5-yl)ethyl phosphate + 4-amino-2-methyl-5-(diphosphooxymethyl)pyrimidine + 2 H(+) = thiamine phosphate + CO2 + diphosphate [RHEA:47848]
  4-methyl-5-(2-phosphooxyethyl)-thiazole + 4-amino-2-methyl-5-(diphosphooxymethyl)pyrimidine + H(+) = thiamine phosphate + diphosphate [RHEA:22328]
  2-[(2R,5Z)-2-carboxy-4-methylthiazol-5(2H)-ylidene]ethyl phosphate + 4-amino-2-methyl-5-(diphosphooxymethyl)pyrimidine + 2 H(+) = thiamine phosphate + CO2 + diphosphate [RHEA:47844]

Sub-pathway: thiamine diphosphate from thiamine phosphate
Step 1 of 1: thiamine-phosphate kinase (EC 2.7.4.16). Genes: thiL (Llan_2455, A0A0W0VFD3)
  thiamine phosphate + ATP = thiamine diphosphate + ADP [RHEA:15913]

Not placed at a step:
Member: thiazole synthase (EC 2.8.1.10). Genes: thiG (Llan_1588, A0A0W0VMT3)
  [ThiS sulfur-carrier protein]-C-terminal-Gly-aminoethanethioate + 2-iminoacetate + 1-deoxy-D-xylulose 5-phosphate = [ThiS sulfur-carrier protein]-C-terminal Gly-Gly + 2-[(2R,5Z)-2-carboxy-4-methylthiazol-5(2H)-ylidene]ethyl phosphate + 2 H2O + H(+) [RHEA:26297]

Pathway: thiamine diphosphate biosynthesis (cofactor biosynthesis) in Legionella lansingensis.
